L-kynurenine degradation in Microbotryum saponariae

Class: Amino-acid degradation. Proteins placed by automatic annotation (unreviewed entries).

Sub-pathway: L-alanine and anthranilate from L-kynurenine
Step 1 of 1: kynureninase (EC 3.7.1.3). Genes: BNA5 (BZ3500_MVSOF-1268-A1-R1_CHR2-2G05012, A0A2X0KAL1)
  3-hydroxy-L-kynurenine + H2O = 3-hydroxyanthranilate + L-alanine + H(+) [RHEA:25143]
  L-kynurenine + H2O = anthranilate + L-alanine + H(+) [RHEA:16813]
